Oxidative phosphorylation - Halomonas litopenaei
KEGG pathway hlb00190
Organism: Halomonas litopenaei (Prokaryotes > Bacteria > other Gammaproteobacteria > Halomonas)
Derived from the reference map by orthology, which does not show that the pathway is active here.
Only part of this genome's gene assignments is listed here.
Class: Metabolism > Energy metabolism

Genes
* ccoO (ACS8MR_03540): cytochrome c oxidase cbb3-type subunit II [K00405]
* ppk1 (ACS8MR_17440): polyphosphate kinase [K00937; EC 2.7.4.1]
* atpE (ACS8MR_00010): F-type H+-transporting ATPase subunit c [K02110]
* atpA (ACS8MR_21465): F-type H+/Na+-transporting ATPase subunit alpha [K02111; EC 7.1.2.2, 7.2.2.1]
* atpD (ACS8MR_21455): F-type H+/Na+-transporting ATPase subunit beta [K02112; EC 7.1.2.2, 7.2.2.1]
* atpG (ACS8MR_21460): F-type H+-transporting ATPase subunit gamma [K02115]
* ctaD (ACS8MR_09665): cytochrome c oxidase subunit I [K02274; EC 7.1.1.9]
* coxB (ACS8MR_09660): cytochrome c oxidase subunit II [K02275; EC 7.1.1.9]
* cyoB (ACS8MR_05635): cytochrome o ubiquinol oxidase subunit I [K02298; EC 7.1.1.3]

Modules complete in this genome
* Cytochrome c oxidase, prokaryotes (M00155)
* F-type ATPase, prokaryotes and chloroplasts (M00157)
